Type V secretion system in Salinibacterium UTAS2018

Genome GCF_004118935.1 (Actinomycetota); 1 of 4 orthologous groups present.

- Hia, Type Vc autotransporter adhesin, Ata/Hia family (COG5295): ESZ53_RS08670 (WP_210403784.1, 6080 aa)
Not found in this genome: FhaC (COG2831), TamB (COG2911), EstA (COG5571)
